Protein translocation > chloroplast > thylakoid membrane SRP insertion system > TIC-to-SRP handover factor (LTD)
Trochodendron aralioides, MapMan bin assignment (PLAZA 5.0)

Identifier: 23.1.7.1
Parent bin: Protein translocation > chloroplast > thylakoid membrane SRP insertion system

Genes assigned to this bin (2):
- TAR626G0063
- TAR624G0120
